One subsystem of SRR22360832_bin.23 (ParkinsonLab/Chicken_microbiome), a genome-scale metabolic model of Candidatus Scatosoma pullistercoris: 3 reactions and 2 genes.

1. L-glutamine:D-fructose-6-phosphate isomerase (deaminating), EC 2.6.1.16, 5.3.1.19
   L-Glutamine + D-fructose-6-phosphate ⇌ L-Glutamate + D-Glucosamine phosphate  (cytosol)
   Genes: k141_34095_7969_9804
   KEGG R00768; MetaNetX MNXR106675

2. L-glutamine:D-fructose-6-phosphate isomerase (deaminating), EC 2.6.1.16, 5.3.1.19
   L-Glutamine + 6-O-phosphonato-beta-D-fructofuranose ⇌ L-Glutamate + D-Glucosamine phosphate  (cytosol)
   Genes: k141_34095_7969_9804

3. D-Glucosamine 1-phosphate 1,6-phosphomutase, EC 5.4.2.10
   D-Glucosamine1-phosphate ⇌ D-Glucosamine phosphate  (cytosol)
   Genes: k141_34095_6562_7926
   KEGG R02060; MetaNetX MNXR102526

Genes: k141_34095_7969_9804, k141_34095_6562_7926

Subsystem: CMP-legionaminate biosynthesis I